Organism: Maribacter algarum (ex Zhang et al. 2020). Proteins placed by automatic annotation (unreviewed entries).

Sub-pathway: chorismate from D-erythrose 4-phosphate and phosphoenolpyruvate
Step 3 of 7: 3-dehydroquinate dehydratase (EC 4.2.1.10). Genes: aroQ (FEE95_14810, A0A5S3QF74)
  3-dehydroquinate = 3-dehydroshikimate + H2O [RHEA:21096]
Step 5 of 7: shikimate kinase (EC 2.7.1.71). Genes: aroK (FEE95_20540, A0A5S3PH53)
  shikimate + ATP = 3-phosphoshikimate + ADP + H(+) [RHEA:13121]
Step 6 of 7: 3-phosphoshikimate 1-carboxyvinyltransferase (EC 2.5.1.19). Genes: aroA (FEE95_16530, A0A5S3PP72)
  3-phosphoshikimate + phosphoenolpyruvate = 5-O-(1-carboxyvinyl)-3-phosphoshikimate + phosphate [RHEA:21256]
Step 7 of 7: chorismate synthase (EC 4.2.3.5). Genes: aroC (FEE95_12140, A0A5S3PR92)
  5-O-(1-carboxyvinyl)-3-phosphoshikimate = chorismate + phosphate [RHEA:21020]

Pathway: chorismate biosynthesis (metabolic intermediate biosynthesis) in Maribacter algarum (ex Zhang et al. 2020).
